Type IVB secretion/DNA transfer system in Aequorivita sublithincola DSM 14238

Genome GCF_000265385.1 (Bacteroidota); 1 of 7 orthologous groups present.

- DotG, Type IVB secretion/DNA transfer system protein DotG/IcmE, contains pentapeptide repeats (COG1357): AEQSU_RS00410 (WP_014780872.1, 191 aa)
Not found in this genome: DotC (COG6034), DotD (COG6035), DotE (COG6036), DotF (COG6037), DotH (COG6038), DotN (COG6039)
